Glycolysis / Gluconeogenesis in Corynebacterium simulans PES1
Subsystem of EMBL GEMs Corynebacterium simulans PES1, a genome-scale metabolic model of Corynebacterium simulans PES1. It holds 21 reactions and 24 genes.
The model file names no subsystems; reactions are grouped by the subsystem or pathway that their identifiers have in BiGG, VMH, KEGG or MetaCyc, so a group may be only a fragment of its pathway.

1. Enolase (ENO), EC 4.2.1.11
   D-Glycerate 2-phosphate ⇌ H2O + Phosphoenolpyruvate  (cytosol)
   Genes: eno [WP_061921551_1]

2. Pyruvate kinase (PYK), EC 2.7.1.40
   ADP + H+ + Phosphoenolpyruvate → ATP + Pyruvate  (cytosol)
   Genes: WP_062039444.1

3. L-lactate dehydrogenase (LDH_L), EC 1.1.1.27
   L-Lactate + Nicotinamide adenine dinucleotide ⇌ H+ + Nicotinamide adenine dinucleotide - reduced + Pyruvate  (cytosol)
   Genes: WP_062034922.1 or WP_062036764.1

4. Pyruvate dehydrogenase (PDH), EC 2.3.1.12
   Coenzyme A + Nicotinamide adenine dinucleotide + Pyruvate → Acetyl-CoA + CO2 + Nicotinamide adenine dinucleotide - reduced  (cytosol)
   Genes: WP_061920262.1 and WP_061923784.1 and WP_062038148.1

5. Fructose-bisphosphate aldolase (FBA), EC 4.1.2.13
   D-Fructose 1,6-bisphosphate ⇌ Dihydroxyacetone phosphate + Glyceraldehyde 3-phosphate  (cytosol)
   Genes: fbaA [WP_061924895_1]

6. Triose-phosphate isomerase (TPI), EC 5.3.1.1
   Dihydroxyacetone phosphate ⇌ Glyceraldehyde 3-phosphate  (cytosol)
   Genes: WP_062035111.1

7. Glyceraldehyde-3-phosphate dehydrogenase (GAPD), EC 1.2.1.59
   Glyceraldehyde 3-phosphate + Nicotinamide adenine dinucleotide + Phosphate ⇌ 3-Phospho-D-glyceroyl phosphate + H+ + Nicotinamide adenine dinucleotide - reduced  (cytosol)
   Genes: WP_061921417.1 or WP_062035115.1

8. Glyceraldehyde-3-phosphate dehydrogenase (NAD(P)+) (phosphorylating) (GAPDi_nadp), EC 1.2.1.59
   3-Phospho-D-glyceroyl phosphate + H+ + Nicotinamide adenine dinucleotide phosphate - reduced → Glyceraldehyde 3-phosphate + Nicotinamide adenine dinucleotide phosphate + Phosphate  (cytosol)
   Genes: WP_062035115.1

9. Phosphoglycerate kinase (PGK), EC 2.7.2.3
   3-Phospho-D-glycerate + ATP ⇌ 3-Phospho-D-glyceroyl phosphate + ADP  (cytosol)
   Genes: WP_062035113.1

10. Fructose-bisphosphatase (FBP), EC 3.1.3.11
   D-Fructose 1,6-bisphosphate + H2O → D-Fructose 6-phosphate + Phosphate  (cytosol)
   Genes: WP_062035512.1 or hisN [WP_062035644_1]

11. Glucose-6-phosphate isomerase (PGI), EC 5.3.1.9
   D-Glucose 6-phosphate ⇌ D-Fructose 6-phosphate  (cytosol)
   Genes: WP_062035597.1

12. Glycine-cleavage complex (GCCc), EC 1.8.1.4
   Nicotinamide adenine dinucleotide + Dihydrolipolprotein → H+ + Nicotinamide adenine dinucleotide - reduced + Lipoylprotein  (cytosol)

13. Hexokinase (D-glucose:ATP) (HEX1), EC 2.7.1.2
   ATP + D-Glucose → ADP + D-Glucose 6-phosphate + H+  (cytosol)
   Genes: WP_062038188.1

14. PEPCK re (PEPCK_re), EC 4.1.1.32
   GTP + Oxaloacetate → CO2 + GDP + Phosphoenolpyruvate  (cytosol)
   Genes: WP_062036876.1

15. Phosphoglycerate mutase (PGM), EC 5.4.2.12
   D-Glycerate 2-phosphate ⇌ 3-Phospho-D-glycerate  (cytosol)
   Genes: WP_062035984.1 or WP_062036762.1 or WP_062039203.1

16. 1,4-alpha-glucan branching enzyme (glycogen -> bglycogen) (GLBRAN2), EC 2.4.1.18
   Glycogen → Branching glycogen  (cytosol)
   Genes: WP_062035287.1

17. Glycogen phosphorylase (GLCP2), EC 2.4.1.1
   Branching glycogen + Phosphate → D-Glucose 1-phosphate  (cytosol)
   Genes: WP_062038339.1

18. Glucose-1-phosphate adenylyltransferase (GLGC), EC 2.7.7.27
   ATP + D-Glucose 1-phosphate + H+ → ADPglucose + Diphosphate  (cytosol)
   Genes: glgC [WP_062035432_1]

19. Glycogen synthase (ADPGlc) (GLCS1), EC 2.4.1.21
   ADPglucose → ADP + Glycogen + H+  (cytosol)

20. Glycogen phosphorylase (GLCP)
   Glycogen + Phosphate → D-Glucose 1-phosphate  (cytosol)
   Genes: WP_062035287.1 or WP_062038339.1

21. Glycogen debranching enzyme (bglycogen -> glycogen) (GLDBRAN2), EC 2.4.1.18
   Branching glycogen → Glycogen  (cytosol)
   Genes: WP_062038295.1

Genes: eno, fbaA, WP_062035512.1, hisN, WP_061921417.1, WP_062035115.1, WP_062035287.1, WP_062038339.1, WP_062038295.1, glgC, WP_062038188.1, WP_062034922.1, WP_062036764.1, WP_061920262.1, WP_061923784.1, WP_062038148.1, WP_062036876.1, WP_062035597.1, WP_062035113.1, WP_062035984.1, WP_062036762.1, WP_062039203.1, WP_062039444.1, WP_062035111.1